AMP biosynthesis via salvage pathway in Chitinophaga barathri

Class: Purine metabolism. Proteins placed by automatic annotation (unreviewed entries).

Sub-pathway: AMP from ADP
Step 1 of 1: adenylate kinase (EC 2.7.4.3). Genes: adk (EG028_16810, A0A3N4MAC0), adk (EG028_06220, A0A3N4MNX7)
  AMP + ATP = 2 ADP [RHEA:12973]
